L-asparagine biosynthesis in Duncaniella muris

Class: Amino-acid biosynthesis. Proteins placed by automatic annotation (unreviewed entries).

Sub-pathway: L-asparagine from L-aspartate (ammonia route)
Step 1 of 1: aspartate--ammonia ligase (EC 6.3.1.1). Genes: asnA (C5O23_00345, A0A2V1IS61)
  L-aspartate + NH4(+) + ATP = L-asparagine + AMP + diphosphate + H(+) [RHEA:11372]
